Energy Metabolism in Pseudonocardia autotrophica NRRL B 16064
Subsystem of EMBL GEMs Pseudonocardia autotrophica NRRL B 16064, a genome-scale metabolic model of Pseudonocardia autotrophica NRRL B 16064. It holds 3 reactions and 2 genes.
The model file names no subsystems; reactions are grouped by the subsystem or pathway that their identifiers have in BiGG, VMH, KEGG or MetaCyc, so a group may be only a fragment of its pathway.

1. Ferredoxin NADPH linked hydrogenase (HYDFDN2r)
   2 H2 + NADP+ + Ferredoxin (oxidized form 4:2) <-> 3 H+ + NADPH + Ferredoxin (reduced form 4:2)  (cytosol)

2. NADH dehydrogenase (NADHDH)
   3 H+ [cytosol] + NADH [cytosol] + Ubiquinone [cytosol] -> NAD+ [cytosol] + 2 H+ [extracellular space] + Ubiquinol [cytosol]
   Genes: WP_037049912.1

3. Succinate dehydrogenase cytochrome b (SUCD3)
   FADH2 + Ubiquinone -> FAD + Ubiquinol  (cytosol)
   Genes: WP_081924426.1

Genes: WP_037049912.1, WP_081924426.1